Teichoic acid biosynthesis - Bradyrhizobium symbiodeficiens
KEGG pathway bsym00552
Organism: Bradyrhizobium symbiodeficiens (Prokaryotes > Bacteria > Alphaproteobacteria > Bradyrhizobium)
Genes are placed on KEGG's reference pathway by orthology. The organism may not use every step.
Class: Metabolism > Glycan biosynthesis and metabolism

Reactions
  di-trans,poly-cis-Undecaprenyl diphosphate => di-trans,poly-cis-Undecaprenyl phosphate. di-trans,poly-cis-Undecaprenyl diphosphate + H2O <=> di-trans,poly-cis-Undecaprenyl phosphate + Orthophosphate (R05627, EC 3.6.1.27). Catalysed by undecaprenyl-diphosphatase: CIT39_30925.
  N-Acetyl-alpha-D-glucosaminyl-diphospho-ditrans,octacis-undecaprenol + UDP-N-acetyl-D-mannosamine => N-Acetyl-beta-D-mannosaminyl-(1->4)-N-acetyl-alpha-D-glucosaminyl-diphospho-ditrans,octacis-undecaprenol. UDP-N-acetyl-D-mannosamine + N-Acetyl-alpha-D-glucosaminyl-diphospho-ditrans,octacis-undecaprenol <=> N-Acetyl-beta-D-mannosaminyl-(1->4)-N-acetyl-alpha-D-glucosaminyl-diphospho-ditrans,octacis-undecaprenol + UDP (R06129, EC 2.4.1.187). Catalysed by N-acetylglucosaminyldiphosphoundecaprenol N-acetyl-beta-D-mannosaminyltransferase: CIT39_01970.
